L-threonine degradation via propanoate pathway in Mediterraneibacter butyricigenes

Class: Amino-acid degradation. Proteins placed by automatic annotation (unreviewed entries).

Sub-pathway: propanoate from L-threonine
Step 1 of 4: threonine ammonia-lyase (EC 4.3.1.19). Genes: KGMB01110_28510 (A0A391P447)
  L-threonine = 2-oxobutanoate + NH4(+) [RHEA:22108]
